A KEGG organism pathway
Organism: Sporosarcina ureae (Prokaryotes > Bacteria > Bacilli > Sporosarcina)
Genes are placed on KEGG's reference pathway by orthology. The organism may not use every step.
Only part of this genome's gene assignments is listed here.

[Genes]
ffs (SporoP32a_09680): signal recognition particle 4.5S RNA [K01983]
SporoP32a_08140: preprotein translocase subunit SecY [K03076]
SporoP32a_07665: OxaA precursor [K03217]
SporoP32a_09540: OxaA precursor [K03217]

This pathway is Protein export - Sporosarcina ureae.
KEGG pathway sure03060
Class: Genetic Information Processing > Folding, sorting and degradation
